EMBL GEMs Neomicrococcus aestuarii B18: genome-scale metabolic model of Neomicrococcus aestuarii B18
Built automatically with CarveMe from the RefSeq genome (Machado et al. 2018, PMID 30192979).

The model has 1251 reactions, 925 metabolites and 618 genes. Metabolites by compartment: cytosol 679, periplasm 130, extracellular space 116.
The model file names no subsystems; reactions are grouped by the subsystem or pathway that their identifiers have in BiGG, VMH, KEGG or MetaCyc, so a group may be only a fragment of its pathway.

Subsystems (reactions, genes):
- Exchange and demand reactions: 114, 0
- Transport, Inner Membrane: 101, 50
- Cofactor and Prosthetic Group Biosynthesis: 85, 81
- Cell Envelope Biosynthesis: 79, 28
- Alternate Carbon Metabolism: 77, 44
- Nucleotide Salvage Pathway: 70, 34
- Transport: 66, 51
- Glycerophospholipid metabolism: 56, 12
- Membrane Lipid Metabolism: 46, 13
- Transport, extracellular: 37, 25
- Transport, Outer Membrane Porin: 35, 0
- Inorganic Ion Transport and Metabolism: 30, 12
- Arginine and proline metabolism: 26, 21
- Purine and Pyrimidine Biosynthesis: 21, 22
- Glycolysis / Gluconeogenesis: 20, 30
- Tyrosine, Tryptophan, and Phenylalanine Metabolism: 20, 20
- Valine, leucine, and isoleucine metabolism: 18, 15
- Methionine Metabolism: 17, 12
- Histidine metabolism: 16, 14
- Reactions with no subsystem: 16, 9
- Citric Acid Cycle: 14, 16
- Threonine and Lysine Metabolism: 13, 15
- Cysteine Metabolism: 12, 11
- Folate Metabolism: 12, 12
- Oxidative Phosphorylation: 11, 17
- Glycine and Serine Metabolism: 10, 8
- Pentose phosphate pathway: 10, 10
- Pyruvate metabolism: 9, 8
- Transport, Outer Membrane: 8, 0
- Aromatic Compounds Degradation, B Ketoadipate pathway: 8, 10
- Murein Biosynthesis: 7, 4
- Amino acids and related molecules: 7, 5
- Anaplerotic Reactions: 7, 6
- PHAs Metabolism: 6, 1
- Lysine metabolism: 6, 6
- Fatty acid synthesis: 6, 2
- 4 hydroxyphenylacetate catabolism: 5, 4
- Murein Recycling: 5, 2
- Alanine and Aspartate Metabolism: 5, 6
- Redox Metabolism: 5, 5
- Sulfur metabolism: 5, 4
- Aromatic Compound degradation: 5, 3
- Polyprenyl Metabolism: 5, 2
- Glutamate metabolism: 5, 7
- Tyrosine metabolism: 4, 2
- Amino Acid Metabolism: 4, 7
- Fatty Acid Metabolism: 4, 2
- Nitrogen metabolism: 4, 4
- Aromatic Acid Breakdown: 3, 3
- Lipids: 3, 3
- Fatty Acid Degradation: 3, 7
- TCA cycle: 3, 4
- Methylglyoxal Metabolism: 3, 5
- Fatty acid activation: 3, 5
- Putative Transporters: 3, 0
- Glycine, serine, alanine, and threonine metabolism: 3, 2
- Propanoate metabolism: 2, 3
- Nucleotide Metabolism: 2, 2
- Glycine, serine and threonine metabolism: 2, 2
- Starch and sucrose metabolism: 2, 2
- Butanoate metabolism: 2, 2
- Other Amino Acid Metabolism: 2, 1
- Membrane bioenergetics: 2, 3
- Pyrimidine metabolism: 2, 1
- Folate biosynthesis: 2, 1
- Riboflavin metabolism: 2, 2
- Galactose metabolism: 2, 0
- Glyoxylate and dicarboxylate metabolism: 2, 2
- Glyoxylate Metabolism: 2, 1
- Glutathione metabolism: 2, 2
- Vitamins and Cofactor Biosynthesis: 2, 2
- Sugar Metabolism: 2, 2
- Biomass and maintenance functions: 2, 3
- Gluconeogenesis: 2, 3
- Phenylalanine metabolism: 2, 1
- Respiration: 2, 2
- Benzoate degradation: 1, 2
- Urea cycle and metabolism of amino groups: 1, 1
- Aminosugars metabolism: 1, 1
- Nucleotides: 1, 0
- IMP Biosynthesis: 1, 3
- Ubiquinone Biosynthesis: 1, 1
- Starch metabolism: 1, 1
- Alternate Carbon and Nitrogen source, Amines and Polyamines Metabolism: 1, 1
- Cellulose Metabolism: 1, 0
- UTP/CTP de novo Synthesis: 1, 1
- Valine, leucine and isoleucine degradation: 1, 0
- Methane metabolism: 1, 2
- One carbon pool by folate: 1, 3
- Membrane Metabolism: 1, 0
- Glycerolipid metabolism: 1, 2
- Glycogen Metabolism: 1, 1
- Calvin cycle/Pentose phosphate pathway: 1, 0
- Carbohydrates and related molecules: 1, 0
- Citrate cycle (TCA cycle): 1, 0
- Fatty acid elongation: 1, 2
- Channel-type facilitator: 1, 4
- Inositol phosphate metabolism: 1, 1
- Nicotinate and nicotinamide metabolism: 1, 1
- Purine metabolism: 1, 1
- Other: 1, 0
- Central Metabolism: 1, 2
- Photorespiration/Glyoxylate Degredation: 1, 0
- CoA Biosynthesis: 1, 1
- Cofactor Metabolism: 1, 1
- Oxidoreduction of electron transfer metabolites: 1, 1
- Lipopolysaccharide biosynthesis: 1, 1
- Cofactor and Prosthetic Group Metabolism: 1, 4
- Thiamine metabolism: 1, 1
- Tryptophan metabolism: 1, 2
- Aminosugar metabolism: 1, 1

Biomass reaction Biomass reaction: 0.000215957 10-Formyltetrahydrofolate + 0.497466 L-Alanine + 0.000215957 S-Adenosyl-L-methionine + 0.286451 L-Arginine + 0.233442 L-Asparagine + 0.233442 L-Aspartate + 52.4155 ATP + 0.00504062 Calcium + 0.00504062 Chloride + 0.000557809 Coenzyme A + 9.68419e-05 Co2+ + 0.129292 CTP + 0.000686609 Cu2+ + 0.0886878 L-Cysteine + 0.0253397 DATP + 0.0261638 DCTP + 0.0261638 DGTP + 0.0253397 DTTP + 0.000215957 Flavin adenine dinucleotide oxidized + 0.00650293 Fe2+ + 0.00756142 Fe3+ + 0.254849 L-Glutamine + 0.254849 L-Glutamate + 0.59329 Glycine + 0.208303 GTP + 47.0666 H2O + 0.0917461 L-Histidine + 0.281354 L-Isoleucine + 0.189029 Potassium + 0.436303 L-Leucine + 0.332324 L-Lysine + 0.148832 L-Methionine + 0.00840103 Magnesium + 0.000215957 5,10-Methylenetetrahydrofolate + 0.000669178 Mn2+ + 9.68419e-05 Menaquinol 8 + 0.00177318 Nicotinamide adenine dinucleotide + 0.000432883 Nicotinamide adenine dinucleotide phosphate + 0.179414 L-Phenylalanine + 0.214074 L-Proline + 0.000215957 Pyridoxal 5'-phosphate + 0.000215957 Riboflavin + 0.208977 L-Serine + 0.004201 Sulfate + 0.000215957 5,6,7,8-Tetrahydrofolate + 0.000215957 Thiamine diphosphate + 0.245675 L-Threonine + 0.0550478 L-Tryptophan + 0.133541 L-Tyrosine + 0.0968419 Undecaprenyl-diphospho-N-acetylmuramoyl-(N-acetylglucosamine)-L-ala-D-glu-meso-2,6-diaminopimeloyl-D-ala-D-ala + 0.139553 UTP + 0.409798 L-Valine + 0.000330231 Zinc => 52.2462 ADP + 52.2462 H+ + 52.242 Phosphate + 0.749462 Diphosphate